# Photosynthesis > photophosphorylation > photosystem II > repair and reassembly cycle

Organism: Solanum tuberosum
Source: MapMan bin assignment (PLAZA 5.0)

Photosynthesis > photophosphorylation > photosystem II > repair and reassembly cycle > protease (FtsH1/5) (1):
- LOC102591510 (ATP-dependent zinc metalloprotease FTSH, chloroplastic)

Photosynthesis > photophosphorylation > photosystem II > repair and reassembly cycle > protease (FtsH2/8) (2):
LOC102580747, LOC102603811

Photosynthesis > photophosphorylation > photosystem II > repair and reassembly cycle > stabilizing factor (ELIP) (1):
LOC102598592

Photosynthesis > photophosphorylation > photosystem II > repair and reassembly cycle > repair factor (PPL1) (1):
- LOC102585358 (psbP-like protein 1, chloroplastic)

Photosynthesis > photophosphorylation > photosystem II > repair and reassembly cycle > photoprotective factor (MPH1) (1):
LOC102590514

Photosynthesis > photophosphorylation > photosystem II > repair and reassembly cycle > assembly factor (HHL1) (1):
- LOC102591507 (protein HHL1, chloroplastic)

Photosynthesis > photophosphorylation > photosystem II > repair and reassembly cycle > assembly factor (MET1) (1):
- LOC102590017 (uncharacterized LOC102590017)

Photosynthesis > photophosphorylation > photosystem II > repair and reassembly cycle > assembly factor (CYP38) (1):
LOC102588177

Photosynthesis > photophosphorylation > photosystem II > repair and reassembly cycle > assembly factor (LQY1) (1):
LOC102593418

Identifier: 1.1.1.4
Parent bin: Photosynthesis > photophosphorylation > photosystem II
Child terms with annotated genes: Photosynthesis > photophosphorylation > photosystem II > repair and reassembly cycle > protease (FtsH1/5) (1); Photosynthesis > photophosphorylation > photosystem II > repair and reassembly cycle > protease (FtsH2/8) (2); Photosynthesis > photophosphorylation > photosystem II > repair and reassembly cycle > stabilizing factor (ELIP) (1); Photosynthesis > photophosphorylation > photosystem II > repair and reassembly cycle > repair factor (PPL1) (1); Photosynthesis > photophosphorylation > photosystem II > repair and reassembly cycle > photoprotective factor (MPH1) (1); Photosynthesis > photophosphorylation > photosystem II > repair and reassembly cycle > assembly factor (HHL1) (1); Photosynthesis > photophosphorylation > photosystem II > repair and reassembly cycle > assembly factor (MET1) (1); Photosynthesis > photophosphorylation > photosystem II > repair and reassembly cycle > assembly factor (CYP38) (1); Photosynthesis > photophosphorylation > photosystem II > repair and reassembly cycle > assembly factor (LQY1) (1)
